A KEGG organism pathway
Organism: Thermus antranikianii (Prokaryotes > Bacteria > Deinococcota > Thermus)
Derived from the reference map by orthology, which does not show that the pathway is active here.

## Genes
  KNN15_07265: undecaprenyl/decaprenyl-phosphate alpha-N-acetylglucosaminyl 1-phosphate transferase [K02851; EC 2.7.8.33, 2.7.8.35]

This pathway is O-Antigen repeat unit biosynthesis - Thermus antranikianii.
KEGG pathway tant00542
Class: Metabolism > Glycan biosynthesis and metabolism

O-antigen is a repetitive glycan polymer synthesized as the most variable part in the lipopolysaccharide (LPS) biosynthesis (map00541). Structural diversity of O-antigen repeat units results from genetic diversity as summarized here for completely sequenced Escherichia coli genomes, many of which are for pathogenic strains.
